Organism: Solanum tuberosum
Source: MapMan bin assignment (Mercator4 v7, UniTato)

Genes assigned to this bin (2):
- Soltu.DM.10G026300
- Soltu.DM.06G004830

MapMan bin: RNA processing > spliceosome-mediated pre-mRNA splicing > U2-type major spliceosome > U2 snRNP complex > RNA splicing factor 3B subcomplex > component *(SF3B1/SAP155)
Identifier: 15.1.1.2.4.1
Parent bin: RNA processing > spliceosome-mediated pre-mRNA splicing > U2-type major spliceosome > U2 snRNP complex > RNA splicing factor 3B subcomplex
